L-isoleucine biosynthesis in Brevibacterium marinum

Class: Amino-acid biosynthesis. Proteins placed by automatic annotation (unreviewed entries).

Sub-pathway: 2-oxobutanoate from L-threonine
Step 1 of 1: threonine ammonia-lyase (EC 4.3.1.19). Genes: ilvA (BKA07_001106, A0A846S1N9)
  L-threonine = 2-oxobutanoate + NH4(+) [RHEA:22108]

Sub-pathway: L-isoleucine from 2-oxobutanoate
Step 1 of 4: acetolactate synthase (EC 2.2.1.6). Genes: BKA07_001849 (A0A846RRY7), BKA07_001850 (A0A846RZE2)
  2 pyruvate + H(+) = (2S)-2-acetolactate + CO2 [RHEA:25249]
Step 2 of 4: ketol-acid reductoisomerase (NADP(+)) (EC 1.1.1.86); ketol-acid reductoisomerase [NAD(P)(+)] (EC 1.1.1.383). Genes: ilvC (BKA07_001851, A0A846RXZ3)
  (2R)-2,3-dihydroxy-3-methylbutanoate + NADP(+) = (2S)-2-acetolactate + NADPH + H(+) [RHEA:22068]
  (2R,3R)-2,3-dihydroxy-3-methylpentanoate + NADP(+) = (S)-2-ethyl-2-hydroxy-3-oxobutanoate + NADPH + H(+) [RHEA:13493]
Step 3 of 4: dihydroxy-acid dehydratase (EC 4.2.1.9). Genes: ilvD (BKA07_001835, A0A846S019)
  (2R)-2,3-dihydroxy-3-methylbutanoate = 3-methyl-2-oxobutanoate + H2O [RHEA:24809]
  (2R,3R)-2,3-dihydroxy-3-methylpentanoate = (S)-3-methyl-2-oxopentanoate + H2O [RHEA:27694]
Step 4 of 4: branched-chain-amino-acid transaminase (EC 2.6.1.42). Genes: BKA07_001857 (A0A846S5R8)
  L-valine + 2-oxoglutarate = 3-methyl-2-oxobutanoate + L-glutamate [RHEA:24813]
  L-leucine + 2-oxoglutarate = 4-methyl-2-oxopentanoate + L-glutamate [RHEA:18321]
  L-isoleucine + 2-oxoglutarate = (S)-3-methyl-2-oxopentanoate + L-glutamate [RHEA:24801]
